# Protein homeostasis > protein quality control > Hsp60 chaperone system > Hsp60-co-chaperone (Hsp20)

Organism: Oryza sativa Japonica Group
Source: MapMan bin assignment (MapMan store resource 541)

Genes assigned to this bin (4):
LOC4330925, LOC4340394, LOC4347161, LOC_Os06g09688

Identifier: 19.1.7.2
Parent bin: Protein homeostasis > protein quality control > Hsp60 chaperone system
